Organism: Xylanimonas oleitrophica. Proteins placed by automatic annotation (unreviewed entries).

Member: enoyl-[acyl-carrier-protein] reductase (NADH) (EC 1.3.1.9). Genes: DNL40_11600 (A0A2W5WMW4)
  a 2,3-saturated acyl-[ACP] + NAD(+) = a (2E)-enoyl-[ACP] + NADH + H(+) [RHEA:10240]

Pathway: mycolic acid biosynthesis (lipid metabolism) in Xylanimonas oleitrophica.
